1-deoxy-D-xylulose 5-phosphate biosynthesis in Streptosporangium canum

Class: Metabolic intermediate biosynthesis. Proteins placed by automatic annotation (unreviewed entries).

Sub-pathway: 1-deoxy-D-xylulose 5-phosphate from D-glyceraldehyde 3-phosphate and pyruvate
Step 1 of 1: 1-deoxy-D-xylulose-5-phosphate synthase (EC 2.2.1.7). Genes: dxs (SAMN05216275_10495, A0A1I3JQ44), dxs (SAMN05216275_13555, A0A1I4CFS6)
  D-glyceraldehyde 3-phosphate + pyruvate + H(+) = 1-deoxy-D-xylulose 5-phosphate + CO2 [RHEA:12605]

Not placed at a step:
Other members. Genes: SAMN05216275_10670 (A0A1I3N0G5)
